Organism: Polysphondylium violaceum. Proteins placed by automatic annotation (unreviewed entries).

Sub-pathway: dUMP from dCTP (dUTP route)
Step 2 of 2: dUTP diphosphatase (EC 3.6.1.23). Genes: CYY_001765 (A0A8J4Q1D2)
  dUTP + H2O = dUMP + diphosphate + H(+) [RHEA:10248]

Pathway: dUMP biosynthesis (pyrimidine metabolism) in Polysphondylium violaceum.
